FMN biosynthesis in Roseicella aquatilis

Class: Cofactor biosynthesis. Proteins placed by automatic annotation (unreviewed entries).

Sub-pathway: FMN from riboflavin (ATP route)
Step 1 of 1: riboflavin kinase (EC 2.7.1.26); FAD synthase (EC 2.7.7.2). Genes: EXY23_16290 (A0A4R4DDT3)
  riboflavin + ATP = FMN + ADP + H(+) [RHEA:14357]
  FMN + ATP + H(+) = FAD + diphosphate [RHEA:17237]
